Organism: Chryseobacterium taichungense. Proteins placed by automatic annotation (unreviewed entries).

Sub-pathway: malonyl-CoA from acetyl-CoA
Step 1 of 1: biotin carboxylase (EC 6.3.4.14). Genes: SAMN05421856_101715 (A0A1H7WGX5)
  N(6)-biotinyl-L-lysyl-[protein] + hydrogencarbonate + ATP = N(6)-carboxybiotinyl-L-lysyl-[protein] + ADP + phosphate + H(+) [RHEA:13501]
Step 1 of 1: acetyl-CoA carboxytransferase (EC 2.1.3.15). Genes: accA (SAMN05421856_101729, A0A1H7WG76), accD (SAMN05421856_10626, A0A1H8AQV2)
  N(6)-carboxybiotinyl-L-lysyl-[protein] + acetyl-CoA = N(6)-biotinyl-L-lysyl-[protein] + malonyl-CoA [RHEA:54728]

Pathway: malonyl-CoA biosynthesis (lipid metabolism) in Chryseobacterium taichungense.
